EMBL GEMs Desulfobacca acetoxidans DSM 11109: Anaplerotic Reactions
Organism: Desulfobacca acetoxidans DSM 11109
3 reactions and 2 genes.
The model file names no subsystems; reactions are grouped by the subsystem or pathway that their identifiers have in BiGG, VMH, KEGG or MetaCyc, so a group may be only a fragment of its pathway.

1. Inorganic diphosphatase (PPA), EC 3.6.1.1
   H2O + Diphosphate → H+ + 2 Phosphate  (cytosol)
   Genes: WP_013705181.1

2. Inorganic triphosphatase (PPA2), EC 3.6.1.25
   H2O + Inorganic triphosphate → H+ + Phosphate + Diphosphate  (cytosol)
   Genes: WP_013705181.1

3. Phosphoenolpyruvate carboxykinase (PPCK), EC 4.1.1.49
   ATP + Oxaloacetate → ADP + CO2 + Phosphoenolpyruvate  (cytosol)
   Genes: WP_013706927.1

Genes: WP_013705181.1, WP_013706927.1